Pyruvate metabolism in Methanosarcina mazei S-6
Subsystem of KBase model GCF_000970205.1, a genome-scale metabolic model of Methanosarcina mazei S-6. It holds 6 reactions and 6 genes.
The model file names no subsystems; reactions are grouped by the subsystem or pathway that their identifiers have in BiGG, VMH, KEGG or MetaCyc, so a group may be only a fragment of its pathway.

- Phosphate + Oxaloacetate + H+ ⇌ H2O + CO2 + Phosphoenolpyruvate in the cytosol. phosphate:oxaloacetate carboxy-lyase (adding phosphate;phosphoenolpyruvate-forming) (EC 4.1.1.31), encoded by ppcA [MSMAS_RS07830]. KEGG R00345.
- ATP + Phosphate + Pyruvate ⇌ PPi + AMP + Phosphoenolpyruvate + 2 H+ in the cytosol. ATP:pyruvate,phosphate phosphotransferase (EC 2.7.9.1), encoded by ppdK [MSMAS_RS15460]. KEGG R00206.
- H2O + Acetylphosphate → Phosphate + Acetate + H+ in the cytosol. Acetyl phosphate phosphohydrolase (EC 3.6.1.7), encoded by MSMAS_RS00755. KEGG R00317.
- NADP + L-Malate → NADPH + CO2 + Pyruvate in the cytosol. (S)-Malate:NADP+ oxidoreductase(oxaloacetate-decarboxylating) (EC 1.1.1.40), encoded by MSMAS_RS11105. KEGG R00216.
- H2O + ATP + Pyruvate → Phosphate + AMP + Phosphoenolpyruvate + 3 H+ in the cytosol. ATP:pyruvate,water phosphotransferase (EC 2.7.9.2), encoded by ppsA [MSMAS_RS10630]. KEGG R00199.
- (R)-S-Lactoylglutathione ⇌ GSH + 2-Oxopropanal in the cytosol. (R)-S-Lactoylglutathione methylglyoxal-lyase (isomerizing) (EC 4.4.1.5), encoded by MSMAS_RS08785. KEGG R02530.